A KEGG organism pathway
Organism: Cedecea davisae (Prokaryotes > Bacteria > Enterobacteria > Cedecea)
Genes are placed on KEGG's reference pathway by orthology. The organism may not use every step.
Only part of this genome's gene assignments is listed here.

## Reactions
Enzyme N6-(dihydrolipoyl)lysine => Enzyme N6-(lipoyl)lysine. Enzyme N6-(dihydrolipoyl)lysine + NAD+ <=> Enzyme N6-(lipoyl)lysine + NADH + H+ (R07618, EC 1.8.1.4). Catalysed by dihydrolipoyl dehydrogenase: lpdA (ACG1VR_19165).
2-Methylbut-2-enoyl-CoA => (2S,3S)-3-Hydroxy-2-methylbutanoyl-CoA. (2S,3S)-3-Hydroxy-2-methylbutanoyl-CoA <=> 2-Methylbut-2-enoyl-CoA + H2O (R04204, EC 4.2.1.17). Catalysed by 3-hydroxyacyl-CoA dehydrogenase / enoyl-CoA hydratase / 3-hydroxybutyryl-CoA epimerase / enoyl-CoA isomerase: fadB (ACG1VR_21905).
(2S,3S)-3-Hydroxy-2-methylbutanoyl-CoA <=> 2-Methylacetoacetyl-CoA. (2S,3S)-3-Hydroxy-2-methylbutanoyl-CoA + NAD+ <=> 2-Methylacetoacetyl-CoA + NADH + H+ (R04203, EC 1.1.1.35). Catalysed by 3-hydroxyacyl-CoA dehydrogenase / enoyl-CoA hydratase / 3-hydroxybutyryl-CoA epimerase / enoyl-CoA isomerase: fadB.
2-Methylacetoacetyl-CoA => Propanoyl-CoA + Acetyl-CoA. Propanoyl-CoA + Acetyl-CoA <=> CoA + 2-Methylacetoacetyl-CoA (R00927, EC 2.3.1.16). Catalysed by acetyl-CoA acyltransferase: fadI (ACG1VR_06580), fadA (ACG1VR_21910).
Acetyl-CoA <=> Acetoacetyl-CoA. 2 Acetyl-CoA <=> CoA + Acetoacetyl-CoA (R00238, EC 2.3.1.16). Catalysed by acetyl-CoA acyltransferase: fadI, fadA.
2-Methylprop-2-enoyl-CoA => (S)-3-Hydroxyisobutyryl-CoA. 2-Methylprop-2-enoyl-CoA + H2O <=> (S)-3-Hydroxyisobutyryl-CoA (R04224, EC 4.2.1.17). Catalysed by 3-hydroxyacyl-CoA dehydrogenase / enoyl-CoA hydratase / 3-hydroxybutyryl-CoA epimerase / enoyl-CoA isomerase: fadB.
3-Methylcrotonyl-CoA <=> 3-Hydroxyisovaleryl-CoA. 3-Hydroxyisovaleryl-CoA <=> 3-Methylcrotonyl-CoA + H2O (R04137, EC 4.2.1.17). Catalysed by 3-hydroxyacyl-CoA dehydrogenase / enoyl-CoA hydratase / 3-hydroxybutyryl-CoA epimerase / enoyl-CoA isomerase: fadB.

The pathway described above: Valine, leucine and isoleucine degradation - Cedecea davisae
KEGG pathway cdav00280
Class: Metabolism > Amino acid metabolism
